Histidine biosynthesis in Costertonia aggregata KCCM 42265

Genome GCF_013402795.1 (Bacteroidota); 11 of 11 orthologous groups present.

- PrsA, Phosphoribosylpyrophosphate synthetase (COG0462; EC 2.7.6.1): HYG79_RS05535 (WP_179241125.1, 313 aa)
- HisG, ATP phosphoribosyltransferase (COG0040; EC 2.4.2.17): HYG79_RS17395 (WP_179243333.1, 284 aa)
- HisI2, Phosphoribosyl-ATP pyrophosphohydrolase (COG0140; EC 3.6.1.31): HYG79_RS17355 (WP_262889005.1, 202 aa)
- HisI1, Phosphoribosyl-AMP cyclohydrolase (COG0139; EC 3.5.4.19): HYG79_RS17355 (WP_262889005.1, 202 aa)
- HisA, Phosphoribosylformimino-5-aminoimidazole carboxamide ribonucleotide (ProFAR) isomerase (COG0106; EC 5.3.1.16): HYG79_RS17370 (WP_179243328.1, 247 aa)
- HisF, Imidazole glycerol-phosphate, synthase subunit (COG0107; EC 4.3.2.10): HYG79_RS17360 (WP_179243326.1, 251 aa)
- HisH, Imidazole glycerol-phosphate synthase, glutamine amidotransferase subunit (COG0118; EC 4.3.2.10): HYG79_RS17375 (WP_179243329.1, 198 aa)
- HisB2, Imidazole glycerol-phosphate dehydratase (COG0131; EC 4.2.1.19): HYG79_RS17380 (WP_179243330.1, 379 aa)
- HisB1/GmhB, Histidinol phosphatase, HAD superfamily (COG0241; EC 3.1.3.15): HYG79_RS17380 (WP_179243330.1, 379 aa)
- HIS2, Histidinol phosphatase, PHP family (COG1387; EC 3.1.3.15): HYG79_RS12645 (WP_179242441.1, 371 aa)
- HisD, Histidinol dehydrogenase (COG0141; EC 1.1.1.23): HYG79_RS17390 (WP_179243332.1, 427 aa)
